Organism: Beta vulgaris subsp. vulgaris
Source: MapMan bin assignment (MapMan store resource 534)

Genes assigned to this bin (2):
- bv2_028720_kyef
- bv5_118180_nwtf

MapMan bin: Protein biosynthesis > organelle machinery > mitochondrial ribosome biogenesis > small ribosomal subunit proteome > component mS81
Identifier: 17.6.1.3.31
Parent bin: Protein biosynthesis > organelle machinery > mitochondrial ribosome biogenesis > small ribosomal subunit proteome
